One subsystem of AGORA2 Rhizobium leguminosarum Vaf 108, a genome-scale metabolic model of Rhizobium leguminosarum Vaf 108, version 2.01: 18 reactions and 4 genes.

- L-alanyl-L-aspartate + H2O <-> L-alanine + L-aspartate in the cytosol. Hydrolysis of L-alanyl-L-aspartate (EC 3.4.11.23), encoded by (BMW22_RS02710 or BMW22_RS10420) or BMW22_RS13375 or BMW22_RS20880.
- L-alanyl-L-glutamine + H2O <-> L-alanine + L-glutamine in the cytosol. Hydrolysis of L-alanyl-L-glutamine (EC 3.4.11.23), encoded by (BMW22_RS02710 or BMW22_RS10420) or BMW22_RS13375 or BMW22_RS20880.
- L-alanyl-L-glutamate + H2O <-> L-alanine + L-glutamate in the cytosol. Hydrolysis of L-alanyl-L-glutamate (EC 3.4.11.23), encoded by (BMW22_RS02710 or BMW22_RS10420) or BMW22_RS13375 or BMW22_RS20880.
- L-alanylglycine + H2O <-> L-alanine + Glycine in the cytosol. Hydrolysis of L-alanylglycine (EC 3.4.11.23), encoded by (BMW22_RS02710 or BMW22_RS10420) or BMW22_RS13375 or BMW22_RS20880.
- L-alanyl-L-histidine + H2O <-> L-alanine + L-histidine in the cytosol. Hydrolysis of L-alanyl-L-histidine (EC 3.4.11.23), encoded by (BMW22_RS02710 or BMW22_RS10420) or BMW22_RS13375 or BMW22_RS20880.
- L-alanyl-L-leucine + H2O <-> L-alanine + L-leucine in the cytosol. Hydrolysis of L-alanyl-L-leucine (EC 3.4.11.23), encoded by (BMW22_RS10420 or BMW22_RS02710) or BMW22_RS13375 or BMW22_RS20880.
- L-alanyl-L-threonine + H2O <-> L-alanine + L-threonine in the cytosol. Hydrolysis of L-alanyl-L-threonine (EC 3.4.11.23), encoded by (BMW22_RS02710 or BMW22_RS10420) or BMW22_RS13375 or BMW22_RS20880.
- H2O + L-methionyl-L-alanine <-> L-alanine + L-methionine in the cytosol. Hydrolysis of L-methionyl-L-alanine (EC 3.4.11.23), encoded by (BMW22_RS02710 or BMW22_RS10420) or BMW22_RS13375 or BMW22_RS20880.
- Glycyl-L-methionine + H2O <-> Glycine + L-methionine in the cytosol. Hydrolysis of Glycyl-L-methionine (EC 3.4.11.23), encoded by (BMW22_RS10420 or BMW22_RS02710) or BMW22_RS13375 or BMW22_RS20880.
- Glycyl-L-asparagine + H2O <-> L-asparagine + Glycine in the cytosol. Hydrolysis of Glycyl-L-asparagine (EC 3.4.11.23), encoded by (BMW22_RS02710 or BMW22_RS10420) or BMW22_RS13375 or BMW22_RS20880.
- Glycyl-L-aspartate + H2O <-> L-aspartate + Glycine in the cytosol. Hydrolysis of Glycyl-L-aspartate (EC 3.4.11.23), encoded by (BMW22_RS02710 or BMW22_RS10420) or BMW22_RS13375 or BMW22_RS20880.
- Glycyl-L-glutamine + H2O <-> L-glutamine + Glycine in the cytosol. Hydrolysis of Glycyl-L-glutamine (EC 3.4.11.23), encoded by (BMW22_RS10420 or BMW22_RS02710) or BMW22_RS13375 or BMW22_RS20880.
- Glycyl-L-glutamate + H2O <-> L-glutamate + Glycine in the cytosol. Hydrolysis of Glycyl-L-glutamate (EC 3.4.11.23), encoded by (BMW22_RS10420 or BMW22_RS02710) or BMW22_RS13375 or BMW22_RS20880.
- Glycylleucine + H2O <-> Glycine + L-leucine in the cytosol. Hydrolysis of Glycylleucine (EC 3.4.11.2), encoded by (BMW22_RS02710 or BMW22_RS10420) or BMW22_RS13375 or BMW22_RS20880.
- Glycylphenylalanine + H2O <-> Glycine + L-phenylalanine in the cytosol. Hydrolysis of Glycylphenylalanine (EC 3.4.11.2), encoded by (BMW22_RS02710 or BMW22_RS10420) or BMW22_RS13375 or BMW22_RS20880.
- Glycylproline + H2O <-> Glycine + L-proline in the cytosol. Hydrolysis of Prolylglycine (EC 3.4.13.18), encoded by (BMW22_RS02710 or BMW22_RS10420) or BMW22_RS13375 or BMW22_RS20880.
- Glycyl-L-tyrosine + H2O <-> Glycine + L-tyrosine in the cytosol. Hydrolysis of Glycyl-L-tyrosine (EC 3.4.11.23), encoded by (BMW22_RS10420 or BMW22_RS02710) or BMW22_RS13375 or BMW22_RS20880.
- Gly-Cys + H2O -> L-cysteine + Glycine in the cytosol. Gly-Cys aminopeptidase, encoded by (BMW22_RS02710 or BMW22_RS10420) or BMW22_RS13375 or BMW22_RS20880.

Subsystem: Peptide metabolism